Pathway: Sulfur metabolism - Leclercia sp. W17
KEGG pathway lee00920
Organism: Leclercia sp. W17 (Prokaryotes > Bacteria > Enterobacteria > Leclercia)
Projected from a reference pathway through KEGG orthologs, so not all of it need apply to this organism.
Class: Metabolism > Energy metabolism

Sulfur is an essential element for life and the metabolism of organic sulfur compounds plays an important role in the global sulfur cycle. Sulfur occurs in various oxidation states ranging from +6 in sulfate to -2 in sulfide (H2S). Sulfate reduction can occur in both an energy consuming assimilatory pathway and an energy producing dissimilatory pathway. The assimilatory pathway, which is found in a wide range of organisms, produces reduced sulfur compounds for the biosynthesis of S-containing amino acids and does not lead to direct excretion of sulfide. In the dissimilatory pathway, which is restricted to obligatory anaerobic bacterial and archaeal lineages, sulfate (or sulfur) is the terminal electron acceptor of the respiratory chain producing large quantities of inorganic sulfide. Both pathways start from the activation of sulfate by reaction with ATP to form adenylyl sulfate (APS). In the assimilatory pathway APS is converted to 3'-phosphoadenylyl sulfate (PAPS) and then reduced to sulfite, and sulfite is further reduced to sulfide by the assimilatory sulfite reductase. In the dissimilatory pathway APS is directly reduced to sulfite, and sulfite is further reduced to sulfide by the dissimilatory sulfite reductase. The capacity for oxidation of sulfur is quite widespread among bacteria and archaea, comprising phototrophs and chemolithoautotrophs. The SOX (sulfur-oxidation) system is a well-known sulfur oxidation pathway and is found in both photosynthetic and non-photosynthetic sulfur-oxidizing bacteria. Green sulfur bacteria and purple sulfur bacteria carry out anoxygenic photosynthesis with reduced sulfur compounds such as sulfide and elemental sulfur, as well as thiosulfate (in some species with the SOX system), as the electron donor for photoautotrophic growth. In some chemolithoautotrophic sulfur oxidizers (such as Thiobacillus denitrificans), it has been suggested that dissimilatory sulfur reduction enzymes operate in the reverse direction, forming a sulfur oxidation pathway from sulfite to APS and then to sulfate.

Assimilatory sulfate reduction, sulfate => H2S (module M00176, complete in this genome):
Step 1: Sulfate <=> Adenylyl sulfate. ATP + Sulfate <=> Diphosphate + Adenylyl sulfate (R00529, EC 2.7.7.4). Catalysed by sulfate adenylyltransferase subunit 1: DVA44_04820; sulfate adenylyltransferase subunit 2: DVA44_04815.
Step 2: Adenylyl sulfate => 3'-Phosphoadenylyl sulfate. ATP + Adenylyl sulfate <=> ADP + 3'-Phosphoadenylyl sulfate (R00509, EC 2.7.1.25). Catalysed by adenylylsulfate kinase: cysC (DVA44_04825).
Step 3: 3'-Phosphoadenylyl sulfate => Sulfite. Thioredoxin + 3'-Phosphoadenylyl sulfate <=> Thioredoxin disulfide + Sulfite + Adenosine 3',5'-bisphosphate (R02021, EC 1.8.4.8). Catalysed by phosphoadenosine phosphosulfate reductase: cysH (DVA44_04800).
Step 4: Sulfite <=> Hydrogen sulfide. Hydrogen sulfide + 3 NADP+ + 3 H2O <=> Sulfite + 3 NADPH + 3 H+ (R00858, EC 1.8.1.2). Catalysed by sulfite reductase (NADPH) flavoprotein alpha-component: DVA44_04785; sulfite reductase (NADPH) hemoprotein beta-component: cysI (DVA44_04790).

Cysteine biosynthesis, serine => cysteine (module M00021, complete in this genome):
Step 1: L-Serine => O-Acetyl-L-serine. L-Serine + Acetyl-CoA <=> O-Acetyl-L-serine + CoA (R00586, EC 2.3.1.30). Catalysed by serine O-acetyltransferase: DVA44_00595.
Step 2: O-Acetyl-L-serine + Hydrogen sulfide => L-Cysteine. O-Acetyl-L-serine + Hydrogen sulfide <=> L-Cysteine + Acetate (R00897, EC 2.5.1.47). Catalysed by cysteine synthase: cysK (DVA44_06465).

Further reactions:
* 3'-Phosphoadenylyl sulfate => Adenylyl sulfate. 3'-Phosphoadenylyl sulfate + H2O <=> Adenylyl sulfate + Orthophosphate (R00508, EC 3.1.3.7). Catalysed by 3'(2'), 5'-bisphosphate nucleotidase: DVA44_21525.
* O-Succinyl-L-homoserine + Hydrogen sulfide => Succinate + L-Homocysteine. O-Succinyl-L-homoserine + Hydrogen sulfide <=> L-Homocysteine + Succinate (R01288, EC 2.5.1.48). Catalysed by cystathionine gamma-synthase: DVA44_23065.
* Dimethyl sulfoxide => Dimethyl sulfide. Dimethyl sulfide + Menaquinone + H2O <=> Dimethyl sulfoxide + Menaquinol (R09501, EC 1.8.5.3). Catalysed by anaerobic dimethyl sulfoxide reductase subunit A: DVA44_16085; anaerobic dimethyl sulfoxide reductase subunit B: dmsB (DVA44_16080); anaerobic dimethyl sulfoxide reductase subunit C: DVA44_16075.
* Thiosulfate => Sulfite. Thiosulfate + Cyanide ion <=> Sulfite + Thiocyanate (R01931, EC 2.8.1.1). Catalysed by thiosulfate/3-mercaptopyruvate sulfurtransferase: DVA44_06075; thiosulfate sulfurtransferase: DVA44_01605.
* L-Homoserine => O-Succinyl-L-homoserine. Succinyl-CoA + L-Homoserine <=> CoA + O-Succinyl-L-homoserine (R01777, EC 2.3.1.46). Catalysed by homoserine O-succinyltransferase/O-acetyltransferase: DVA44_22505.
* Taurine => Sulfite. Taurine + 2-Oxoglutarate + Oxygen <=> Sulfite + Aminoacetaldehyde + Succinate + CO2 (R05320, EC 1.14.11.17). Catalysed by taurine dioxygenase: DVA44_18965.
* Alkanesulfonate => Sulfite. Alkanesulfonate + Reduced FMN + Oxygen <=> Aldehyde + FMN + Sulfite + H2O (R07210, EC 1.14.14.5). Catalysed by FMN reductase: DVA44_15855; alkanesulfonate monooxygenase: ssuD (DVA44_15865).
* Methanesulfonic acid => Sulfite. Methanesulfonic acid + Reduced FMN + Oxygen <=> FMN + Sulfite + H2O + Formaldehyde (R10206, EC 1.14.14.34, 1.14.14.5). Catalysed by FMN reductase: DVA44_15855; alkanesulfonate monooxygenase: ssuD.

Other genes on the map:
* DVA44_06415: sulfate ABC transporter substrate-binding protein [K02048]
* DVA44_23170: sulfate ABC transporter substrate-binding protein [K23163]
* DVA44_06420: sulfate/thiosulfate ABC transporter permease CysT [K02046]
* DVA44_06425: sulfate/thiosulfate ABC transporter permease CysW [K02047]
* DVA44_06430: sulfate/thiosulfate ABC transporter ATP-binding protein CysA [K02045; EC 7.3.2.3]
* DVA44_18980: taurine ABC transporter substrate-binding protein [K15551]
* DVA44_18970: taurine ABC transporter permease TauC [K15552]
* DVA44_18975: taurine ABC transporter ATP-binding subunit [K10831; EC 7.6.2.7]
* DVA44_15860: sulfonate ABC transporter substrate-binding protein [K15553]
* DVA44_15870: aliphatic sulfonate ABC transporter permease SsuC [K15554]
* DVA44_15875: aliphatic sulfonates ABC transporter ATP-binding protein [K15555; EC 7.6.2.14]

Modules complete in this genome:
* Cysteine biosynthesis, serine => cysteine (M00021)
* Assimilatory sulfate reduction, sulfate => H2S (M00176)
